# Terpenoid backbone biosynthesis - Faecalitalea cylindroides
KEGG pathway euc00900
Organism: Faecalitalea cylindroides (Prokaryotes > Bacteria > other Bacillota > Faecalitalea)
Derived from the reference map by orthology, which does not show that the pathway is active here.
Class: Metabolism > Metabolism of terpenoids and polyketides

## C10-C20 isoprenoid biosynthesis, bacteria (module M00364, partly present)
1) Dimethylallyl diphosphate + Isopentenyl diphosphate => Geranyl diphosphate. Dimethylallyl diphosphate + Isopentenyl diphosphate <=> Diphosphate + Geranyl diphosphate (R01658, EC 2.5.1.1). Catalysed by geranylgeranyl diphosphate synthase, type II: EC1_12930.
2) Geranyl diphosphate + Isopentenyl diphosphate => trans,trans-Farnesyl diphosphate. Geranyl diphosphate + Isopentenyl diphosphate <=> Diphosphate + trans,trans-Farnesyl diphosphate (R02003, EC 2.5.1.10). Catalysed by geranylgeranyl diphosphate synthase, type II: EC1_12930.
3) trans,trans-Farnesyl diphosphate + Isopentenyl diphosphate => Geranylgeranyl diphosphate. trans,trans-Farnesyl diphosphate + Isopentenyl diphosphate <=> Diphosphate + Geranylgeranyl diphosphate (R02061, EC 2.5.1.29). Catalysed by geranylgeranyl diphosphate synthase, type II: EC1_12930.

## Further reactions
* Acetyl-CoA <=> Acetoacetyl-CoA. 2 Acetyl-CoA <=> CoA + Acetoacetyl-CoA (R00238, EC 2.3.1.9). Catalysed by acetyl-CoA C-acetyltransferase: EC1_11740, EC1_11810.
* 1-Deoxy-D-xylulose 5-phosphate => 2-C-Methyl-D-erythritol 4-phosphate. 2-C-Methyl-D-erythritol 4-phosphate + NADP+ <=> 1-Deoxy-D-xylulose 5-phosphate + NADPH + H+ (R05688, EC 1.1.1.267). Catalysed by 1-deoxy-D-xylulose-5-phosphate reductoisomerase: EC1_20320.
* 4-(Cytidine 5'-diphospho)-2-C-methyl-D-erythritol => 2-Phospho-4-(cytidine 5'-diphospho)-2-C-methyl-D-erythritol. 4-(Cytidine 5'-diphospho)-2-C-methyl-D-erythritol + ATP <=> 2-Phospho-4-(cytidine 5'-diphospho)-2-C-methyl-D-erythritol + ADP (R05634, EC 2.7.1.148). Catalysed by 4-diphosphocytidyl-2-C-methyl-D-erythritol kinase: EC1_08090.
* 2-Phospho-4-(cytidine 5'-diphospho)-2-C-methyl-D-erythritol => 2-C-Methyl-D-erythritol 2,4-cyclodiphosphate. 2-Phospho-4-(cytidine 5'-diphospho)-2-C-methyl-D-erythritol <=> 2-C-Methyl-D-erythritol 2,4-cyclodiphosphate + CMP (R05637, EC 4.6.1.12). Catalysed by 2-C-methyl-D-erythritol 2,4-cyclodiphosphate synthase: EC1_07530.
* trans,trans-Farnesyl diphosphate => di-trans,poly-cis-Undecaprenyl diphosphate. trans,trans-Farnesyl diphosphate + 8 Isopentenyl diphosphate <=> di-trans,poly-cis-Undecaprenyl diphosphate + 8 Diphosphate (R06447, EC 2.5.1.31). Catalysed by undecaprenyl diphosphate synthase: EC1_03760.
